volatile esters biosynthesis (during fruit ripening)

Organism: Zea mays CML277
Source: MaizeGDB_E2P2_CML277 E2P2 pathway table (computationally predicted pathway/genome database)

Reactions in order:
1. butan-1-ol + acetyl-CoA => butyl acetate + coenzyme A (EC 2.3.1.84; RXN-12362)
   enzyme: alcohol O-acetyltransferase, encoded by Zm00024ab026320, Zm00024ab072190, Zm00024ab091250, Zm00024ab275870, Zm00024ab385120, Zm00024ab413740, Zm00024ab413750, Zm00024ab440930
2. benzyl alcohol + benzoyl-CoA => benzyl benzoate + coenzyme A (EC 2.3.1.196; RXN-6724)
   enzyme: benzyl alcohol O-benzoyltransferase, encoded by Zm00024ab025950, Zm00024ab026310, Zm00024ab026370, Zm00024ab044820, Zm00024ab089960, Zm00024ab114710, Zm00024ab119340, Zm00024ab169840, Zm00024ab179320, Zm00024ab230950, Zm00024ab282240, Zm00024ab387620, Zm00024ab395390, Zm00024ab395400
3. benzoyl-CoA + butan-1-ol => butyl benzoate + coenzyme A (EC 2.3.1.84; RXN-18667)
   no enzyme is linked to this step in the database
4. propanoyl-CoA + butan-1-ol => butyl propanoate + coenzyme A (EC 2.3.1.84; RXN-18668)
   no enzyme is linked to this step in the database
5. acetyl-CoA + propan-1-ol => propyl acetate + coenzyme A (EC 2.3.1.84; RXN-18669)
   no enzyme is linked to this step in the database
6. propanoyl-CoA + ethanol => ethyl propanoate + coenzyme A (EC 2.3.1.84; RXN-18670)
   no enzyme is linked to this step in the database
7. benzoyl-CoA + propan-1-ol => propyl benzoate + coenzyme A (EC 2.3.1.84; RXN-18671)
   no enzyme is linked to this step in the database

Genes (22): Zm00024ab026320, Zm00024ab072190, Zm00024ab091250, Zm00024ab275870, Zm00024ab385120, Zm00024ab413740, Zm00024ab413750, Zm00024ab440930, Zm00024ab025950, Zm00024ab026310, Zm00024ab026370, Zm00024ab044820, Zm00024ab089960, Zm00024ab114710, Zm00024ab119340, Zm00024ab169840, Zm00024ab179320, Zm00024ab230950, Zm00024ab282240, Zm00024ab387620, Zm00024ab395390, Zm00024ab395400

Identifier: PWY-6801
Synonyms: ethylene-stimulated fruit ester biosynthesis
Pathway class: Metabolic Clusters; Phenylpropanoid Derivative Biosynthesis
Expected taxonomic range: Viridiplantae
Expected taxonomic range: Viridiplantae
References: PMID 21450321, 9177311, 20189207

Summary (from the reference record of this pathway):
The plant hormone ethylene plays an important role in the fruit ripening stages of climacteric fruits. It triggers the formation of complex sets of flavor and aroma volatiles at specific stages of fruit ripening [PMID 9177311]. In kiwi fruits, volatile esters are formed by the action of acyltransferases belonging to BAHD (benzyl alcohol-acetyl-, anthocyanin-O-hydroxy-cinnamoyl-, anthranilate-N-hydroxycinnamoyl/benzoyl-, deacetyl-vindoline) superfamily. The BAHD proteins use Coenzyme A (CoA)-thioesters as acyl donors, and one sub group of alcohol acyltransferases produce volatile esters that are associated with fruity aroma. The alcohol acylation of ripening specific acyltransferases was molecularly analyzed [PMID 21450321]. The fruit ester profiles of the kiwifruit cultivars reach peak levels at the soft end of their eating firmness stage [PMID 9177311]. Methylsulfanyl alkanoate and benzoate esters are part of the volatile profiles of kiwifruit [PMID 20189207]. ethanol is the major alcohol detected in kiwi cultivars and nearly 50% of volatile esters are ethyl esters. About this pathway The changes of volatile profiles in response to ethylene is well researched, and the above pathway documents the volatile ester formation during specific fruit ripening stages. The substrate preferences of the alcohol acyltransferase (AAT) was analyzed and found to be variable in the AAT transcripts of kiwifruit. AT16 possessed benzoyl-CoA:alcohol O-acyltransferase activity and AT9 has an acetyl-CoA:alcohol O-acyltransferase activity. Although ethanol is the main alcohol in ripe kiwifruit, AT16 and AT9 were more reactive with n-butanol as compared to ethanol [PMID 21450321].
